Organism: Chenopodium quinoa
Source: MapMan bin assignment (MapMan store resource 546)

Genes assigned to this bin (10):
aur62015475-ra, aur62019457-ra, aur62034050-ra, aur62036173-ra, aur62040632-ra, aur62041259-ra, aur62019910-ra, aur62002258-ra, aur62043786-ra, aur62007046-ra

MapMan bin: Protein modification > phosphorylation > STE protein kinase superfamily > protein kinase (MAP4K)
Identifier: 18.4.2.3
Parent bin: Protein modification > phosphorylation > STE protein kinase superfamily
